Organism: Gleimia coleocanis DSM 15436. Proteins placed by automatic annotation (unreviewed entries).

Member: glycine hydroxymethyltransferase (EC 2.1.2.1). Genes: glyA (HMPREF0044_0600, C0VZL0)
  (6R)-5,10-methylene-5,6,7,8-tetrahydrofolate + glycine + H2O = (6S)-5,6,7,8-tetrahydrofolate + L-serine [RHEA:15481]
Member: methylenetetrahydrofolate dehydrogenase (NADP(+)) (EC 1.5.1.5); methenyltetrahydrofolate cyclohydrolase (EC 3.5.4.9). Genes: folD (HMPREF0044_0601, C0VZL1)
  (6R)-5,10-methylene-5,6,7,8-tetrahydrofolate + NADP(+) = (6R)-5,10-methenyltetrahydrofolate + NADPH [RHEA:22812]
  (6R)-5,10-methenyltetrahydrofolate + H2O = (6R)-10-formyltetrahydrofolate + H(+) [RHEA:23700]

Pathway: tetrahydrofolate interconversion (one-carbon metabolism) in Gleimia coleocanis DSM 15436.
